One subsystem of EMBL GEMs Psychromonas ingrahamii 37, a genome-scale metabolic model of Psychromonas ingrahamii 37: 13 reactions and 16 genes.
The model file names no subsystems; reactions are grouped by the subsystem or pathway that their identifiers have in BiGG, VMH, KEGG or MetaCyc, so a group may be only a fragment of its pathway.

1. Aspartate kinase, EC 2.7.2.4
   L-Aspartate + ATP <-> 4-Phospho-L-aspartate + ADP  (cytosol)
   Genes: WP_011769665.1 or WP_011771617.1

2. Aspartate-semialdehyde dehydrogenase, EC 1.2.1.11
   L-Aspartate 4-semialdehyde + NADP+ + Phosphate <-> 4-Phospho-L-aspartate + H+ + NADPH  (cytosol)
   Genes: WP_011770318.1 or WP_011771445.1

3. L-allo-threonine dehydrogenase, EC 1.1.1.381
   L-Allo-threonine + NADP+ <-> L-2-Amino-3-oxobutanoate + H+ + NADPH  (cytosol)
   Genes: WP_011768478.1 or WP_011769355.1

4. Homoserine dehydrogenase (NADPH), EC 1.1.1.3
   L-Homoserine + NADP+ <-> L-Aspartate 4-semialdehyde + H+ + NADPH  (cytosol)
   Genes: WP_011769665.1

5. Dihydrodipicolinate synthase
   L-Aspartate 4-semialdehyde + Pyruvate -> 2,3-Dihydrodipicolinate + H+ + 2 H2O  (cytosol)
   Genes: WP_011770197.1

6. Dihydrodipicolinate reductase (NADPH), EC 1.3.1.26
   2,3-Dihydrodipicolinate + H+ + NADPH -> NADP+ + 2,3,4,5-Tetrahydrodipicolinate  (cytosol)
   Genes: WP_011771879.1

7. Tetrahydrodipicolinate succinylase, EC 2.3.1.117
   H2O + Succinyl-CoA + 2,3,4,5-Tetrahydrodipicolinate -> CoA + N-Succinyl-2-L-amino-6-oxoheptanedioate  (cytosol)
   Genes: WP_011769454.1

8. Succinyldiaminopimelate transaminase, EC 2.6.1.17
   2-Oxoglutarate + N-Succinyl-LL-2,6-diaminoheptanedioate <-> L-Glutamate + N-Succinyl-2-L-amino-6-oxoheptanedioate  (cytosol)
   Genes: WP_011771847.1

9. Homoserine kinase, EC 2.7.1.39
   ATP + L-Homoserine -> ADP + H+ + O-Phospho-L-homoserine  (cytosol)
   Genes: WP_011769666.1

10. Threonine synthase, EC 4.2.3.1
   H2O + O-Phospho-L-homoserine -> Phosphate + L-Threonine  (cytosol)
   Genes: WP_011769667.1

11. Succinyl-diaminopimelate desuccinylase, EC 3.5.1.18
   H2O + N-Succinyl-LL-2,6-diaminoheptanedioate -> LL-2,6-Diaminoheptanedioate + Succinate  (cytosol)
   Genes: WP_011770734.1

12. Diaminopimelate epimerase, EC 5.1.1.7
   LL-2,6-Diaminoheptanedioate <-> Meso-2,6-Diaminoheptanedioate  (cytosol)
   Genes: WP_011768473.1 or WP_011771573.1

13. Diaminopimelate decarboxylase, EC 4.1.1.20
   Meso-2,6-Diaminoheptanedioate + H+ -> CO2 + L-Lysine  (cytosol)
   Genes: WP_011768474.1

Genes: WP_011770318.1, WP_011771445.1, WP_011769665.1, WP_011771617.1, WP_011768478.1, WP_011769355.1, WP_011768474.1, WP_011768473.1, WP_011771573.1, WP_011771879.1, WP_011770197.1, WP_011769666.1, WP_011770734.1, WP_011771847.1, WP_011769454.1, WP_011769667.1

Subsystem: Threonine and Lysine Metabolism